A KEGG organism pathway
Organism: Thalassomonas viridans (Prokaryotes > Bacteria > other Gammaproteobacteria > Thalassomonas)
Genes are placed on KEGG's reference pathway by orthology. The organism may not use every step.

[Reaction sequence 1]
Step 1: Phosphatidate => CDP-diacylglycerol. CTP + Phosphatidate <=> Diphosphate + CDP-diacylglycerol (R01799, EC 2.7.7.41). Catalysed by phosphatidate cytidylyltransferase: SG34_008565.
Step 2: CDP-diacylglycerol => Phosphatidylserine. CDP-diacylglycerol + L-Serine <=> CMP + Phosphatidylserine (R01800, EC 2.7.8.8). Catalysed by CDP-diacylglycerol---serine O-phosphatidyltransferase: pssA (SG34_026790); CDP-diacylglycerol---serine O-phosphatidyltransferase: pssA (SG34_006610).
Step 3: Phosphatidylserine => Phosphatidylethanolamine. Phosphatidylserine <=> Phosphatidylethanolamine + CO2 (R02055, EC 4.1.1.65). Catalysed by phosphatidylserine decarboxylase: psd (SG34_027370).

[Further reactions]
1,2-Diacyl-sn-glycerol => Phosphatidate. ATP + 1,2-Diacyl-sn-glycerol <=> ADP + Phosphatidate (R02240, EC 2.7.1.107). Catalysed by diacylglycerol kinase (ATP): SG34_004295, SG34_007940.
Phosphatidylcholine => Choline phosphate + 1,2-Diacyl-sn-glycerol. Phosphatidylcholine + H2O <=> 1,2-Diacyl-sn-glycerol + Choline phosphate (R01312, EC 3.1.4.3). Catalysed by phospholipase C: SG34_008970, SG34_020370.
Phosphatidylcholine => 1-Acyl-sn-glycero-3-phosphocholine. Phosphatidylcholine + H2O <=> 1-Acyl-sn-glycero-3-phosphocholine + Fatty acid (R01315, EC 3.1.1.4). Catalysed by phospholipase A1/A2: SG34_008085.
Phosphatidylcholine => 2-Acyl-sn-glycero-3-phosphocholine. Phosphatidylcholine + H2O <=> 2-Acyl-sn-glycero-3-phosphocholine + Fatty acid (R01316, EC 3.1.1.32). Catalysed by phospholipase A1/A2: SG34_008085.
sn-Glycero-3-phosphocholine => sn-Glycerol 3-phosphate + Choline. sn-Glycero-3-phosphocholine + H2O <=> Choline + sn-Glycerol 3-phosphate (R01030, EC 3.1.4.46). Catalysed by glycerophosphoryl diester phosphodiesterase: SG34_008035, SG34_027375.
sn-Glycerol 3-phosphate <=> Glycerone phosphate. sn-Glycerol 3-phosphate + NAD+ <=> Glycerone phosphate + NADH + H+ (R00842, EC 1.1.1.94). Catalysed by glycerol-3-phosphate dehydrogenase (NAD(P)+): gpsA (SG34_027420).
1-Acyl-sn-glycerol 3-phosphate => Phosphatidate. Phosphatidate + CoA <=> 1-Acyl-sn-glycerol 3-phosphate + Acyl-CoA (R02241, EC 2.3.1.51). Catalysed by 1-acyl-sn-glycerol-3-phosphate acyltransferase: SG34_026850.
sn-Glycerol 3-phosphate <=> Glycerone phosphate. sn-Glycerol 3-phosphate + NADP+ <=> Glycerone phosphate + NADPH + H+ (R00844, EC 1.1.1.94). Catalysed by glycerol-3-phosphate dehydrogenase (NAD(P)+): gpsA.
sn-Glycerol 3-phosphate <=> Glycerone phosphate. sn-Glycerol 3-phosphate + FAD <=> Glycerone phosphate + FADH2 (R00848, EC 1.1.5.3). Catalysed by glycerol-3-phosphate dehydrogenase: glpD (SG34_002905), SG34_029765.
sn-Glycerol 3-phosphate => 1-Acyl-sn-glycerol 3-phosphate. sn-Glycerol 3-phosphate + Acyl-CoA <=> 1-Acyl-sn-glycerol 3-phosphate + CoA (R00851, EC 2.3.1.15). Catalysed by glycerol-3-phosphate O-acyltransferase: plsB (SG34_001155).
sn-Glycerol 3-phosphate => 1-Acyl-sn-glycerol 3-phosphate. Acyl phosphate + sn-Glycerol 3-phosphate <=> 1-Acyl-sn-glycerol 3-phosphate + Orthophosphate (R12241, EC 2.3.1.275). Catalysed by acyl phosphate:glycerol-3-phosphate acyltransferase: plsY (SG34_004490).
Phosphatidylserine => 2-Acyl-sn-glycero-3-phosphoserine. Phosphatidylserine + H2O <=> 2-Acyl-sn-glycero-3-phosphoserine + Fatty acid (R04034, EC 3.1.1.32). Catalysed by phospholipase A1/A2: SG34_008085.
Phosphatidylethanolamine => Ethanolamine phosphate + 1,2-Diacyl-sn-glycerol. Phosphatidylethanolamine + H2O <=> 1,2-Diacyl-sn-glycerol + Ethanolamine phosphate (R02052, EC 3.1.4.3). Catalysed by phospholipase C: SG34_008970, SG34_020370.
Phosphatidylethanolamine => 1-Acyl-sn-glycero-3-phosphoethanolamine. Phosphatidylethanolamine + H2O <=> 1-Acyl-sn-glycero-3-phosphoethanolamine + Fatty acid (R02053, EC 3.1.1.4). Catalysed by phospholipase A1/A2: SG34_008085.
sn-Glycero-3-phosphoethanolamine => Ethanolamine + sn-Glycerol 3-phosphate. sn-Glycero-3-phosphoethanolamine + H2O <=> Ethanolamine + sn-Glycerol 3-phosphate (R01470, EC 3.1.4.46). Catalysed by glycerophosphoryl diester phosphodiesterase: SG34_008035, SG34_027375.
Phosphatidylethanolamine => 2-Acyl-sn-glycero-3-phosphoethanolamine. Phosphatidylethanolamine + H2O <=> 2-Acyl-sn-glycero-3-phosphoethanolamine + Fatty acid (R02054, EC 3.1.1.32). Catalysed by phospholipase A1/A2: SG34_008085.
CDP-diacylglycerol => Phosphatidylglycerophosphate. CDP-diacylglycerol + sn-Glycerol 3-phosphate <=> CMP + Phosphatidylglycerophosphate (R01801, EC 2.7.8.5). Catalysed by CDP-diacylglycerol---glycerol-3-phosphate 3-phosphatidyltransferase: pgsA (SG34_013280).
Phosphatidylglycerophosphate => Phosphatidylglycerol. Phosphatidylglycerophosphate + H2O <=> Phosphatidylglycerol + Orthophosphate (R02029, EC 3.1.3.27). Catalysed by phosphatidylglycerophosphatase A: SG34_021520.
Phosphatidylglycerol => 1,2-Diacyl-sn-glycerol + 1,2-Diacyl-sn-glycerol. Phosphatidylglycerol + H2O <=> 1,2-Diacyl-sn-glycerol + sn-Glycerol 3-phosphate (R02027, EC 3.1.4.3). Catalysed by phospholipase C: SG34_008970, SG34_020370.
Phosphatidylglycerol => Cardiolipin. 2 Phosphatidylglycerol <=> Cardiolipin + Glycerol (R07390, EC 2.7.8.-). Catalysed by cardiolipin synthase A/B: SG34_009060.

[Other genes on the map]
SG34_027405: alpha/beta fold hydrolase [K01048; EC 3.1.1.5]

[Compounds on the reference map, across all species]
Acyl-CoA; L-Serine; Acetaldehyde; sn-Glycerol 3-phosphate; Glycerone phosphate; Choline; Phosphatidylcholine; Ethanolamine; CDP-diacylglycerol; CDP-choline; Phosphatidylglycerol; Ethanolamine phosphate; Phosphatidylethanolamine; Phosphatidate; CDP-glycerol; CDP-ethanolamine; Choline phosphate; sn-Glycerol 1-phosphate; 1,2-Diacyl-sn-glycerol; sn-Glycero-3-phosphocholine; 1-Acyl-sn-glycerol 3-phosphate; 1-Phosphatidyl-D-myo-inositol; N-Methylethanolamine phosphate; sn-Glycero-3-phosphoethanolamine; Phosphatidyl-N-methylethanolamine; Acetylcholine; Phosphatidylserine; Acylglycerone phosphate; 1-Acylglycerophosphoinositol; L-Serine-phosphoethanolamine; Phosphatidylglycerophosphate; 2-Acyl-sn-glycerol 3-phosphate; 1-Acyl-sn-glycero-3-phosphocholine; 2-Acyl-sn-glycero-3-phosphocholine; Phosphatidyl-N-dimethylethanolamine; 1-Acyl-sn-glycero-3-phosphoethanolamine; 3-(O-Geranylgeranyl)-sn-glycerol 1-phosphate; 2,3-Bis-(O-geranylgeranyl)-sn-glycerol 1-phosphate; 2-Acyl-sn-glycero-3-phosphoethanolamine; 2-Acyl-sn-glycero-3-phosphoserine; Aminoacyl-phosphatidylglycerol; Cardiolipin; Triethanolamine; Diethanolamine; Phosphodimethylethanolamine; CDP-2,3-bis-(O-geranylgeranyl)-sn-glycerol; 1-Acyl-sn-glycero-3-phosphoserine; 1-Acyl-sn-glycero-3-phosphoglycerol; Monolysocardiolipin; Diacylglycerylhomoserine; Diacylglyceryl-N,N,N-trimethylhomoserine; 2,3-Bis-(O-geranylgeranyl)-sn-glycero-1-phospho-L-serine; 2,3-Bis-(O-phytanyl)-sn-glycerol 1-phosphate; Heptaprenylglyceryl phosphate; Heptaprenylglycerol; Diacetylheptaprenylglycerol

This pathway is Glycerophospholipid metabolism - Thalassomonas viridans.
KEGG pathway tvd00564
Class: Metabolism > Lipid metabolism

[Modules complete in this genome]
Phosphatidylethanolamine (PE) biosynthesis, PA => PS => PE (M00093)

[Related pathways]
Glycolysis / Gluconeogenesis; Glycine, serine and threonine metabolism; Glycerolipid metabolism; Inositol phosphate metabolism; Ether lipid metabolism; Pyruvate metabolism
